A KEGG organism pathway
Organism: Frankliniella occidentalis (western flower thrips) (Eukaryotes > Animals > Insects > other Insecta)
Derived from the reference map by orthology, which does not show that the pathway is active here.

## Reaction sequence 1
(1) Acetyl-[acyl-carrier protein] + Malonyl-[acyl-carrier protein] => Acetoacetyl-[acp]. Acetyl-[acyl-carrier protein] + Malonyl-[acyl-carrier protein] <=> Acetoacetyl-[acp] + CO2 + Acyl-carrier protein (R04355, EC 2.3.1.179, 2.3.1.85). Catalysed by fatty acid synthase, animal type: 113202264, 113202279, 113207792, 113208063, 113210546, 113210547, 113210548, 113210549, 113210550, 113213144, 113213186, 113214773, 113217410, 127751615; 3-oxoacyl-[acyl-carrier-protein] synthase II: 113210256.
(2) Acetoacetyl-[acp] <=> (3R)-3-Hydroxybutanoyl-[acyl-carrier protein]. (3R)-3-Hydroxybutanoyl-[acyl-carrier protein] + NADP+ <=> Acetoacetyl-[acp] + NADPH + H+ (R04533, EC 2.3.1.85). Catalysed by fatty acid synthase, animal type: 113202264, 113202279, 113207792, 113208063, 113210546, 113210547, 113210548, 113210549, 113210550, 113213144, 113213186, 113214773, 113217410, 127751615.
(3) (3R)-3-Hydroxybutanoyl-[acyl-carrier protein] <=> But-2-enoyl-[acyl-carrier protein]. (3R)-3-Hydroxybutanoyl-[acyl-carrier protein] <=> But-2-enoyl-[acyl-carrier protein] + H2O (R04428, EC 2.3.1.85). Catalysed by fatty acid synthase, animal type: 113202264, 113202279, 113207792, 113208063, 113210546, 113210547, 113210548, 113210549, 113210550, 113213144, 113213186, 113214773, 113217410, 127751615.
(4) But-2-enoyl-[acyl-carrier protein] <=> Butyryl-[acp]. Butyryl-[acp] + NADP+ <=> But-2-enoyl-[acyl-carrier protein] + NADPH + H+ (R04430, EC 2.3.1.85, 1.3.1.-). Catalysed by fatty acid synthase, animal type: 113202264, 113202279, 113207792, 113208063, 113210546, 113210547, 113210548, 113210549, 113210550, 113213144, 113213186, 113214773, 113217410, 127751615; mitochondrial enoyl-[acyl-carrier protein] reductase / trans-2-enoyl-CoA reductase: 113202792.
(5) Butyryl-[acp] + Malonyl-[acyl-carrier protein] => 3-Oxohexanoyl-[acp]. Butyryl-[acp] + Malonyl-[acyl-carrier protein] <=> 3-Oxohexanoyl-[acp] + CO2 + Acyl-carrier protein (R04952, EC 2.3.1.179, 2.3.1.85). Catalysed by fatty acid synthase, animal type: 113202264, 113202279, 113207792, 113208063, 113210546, 113210547, 113210548, 113210549, 113210550, 113213144, 113213186, 113214773, 113217410, 127751615; 3-oxoacyl-[acyl-carrier-protein] synthase II: 113210256.
(6) 3-Oxohexanoyl-[acp] <=> (3R)-3-Hydroxyhexanoyl-[acyl-carrier protein]. (3R)-3-Hydroxyhexanoyl-[acyl-carrier protein] + NADP+ <=> 3-Oxohexanoyl-[acp] + NADPH + H+ (R04953, EC 2.3.1.85). Catalysed by fatty acid synthase, animal type: 113202264, 113202279, 113207792, 113208063, 113210546, 113210547, 113210548, 113210549, 113210550, 113213144, 113213186, 113214773, 113217410, 127751615.
(7) (3R)-3-Hydroxyhexanoyl-[acyl-carrier protein] <=> trans-Hex-2-enoyl-[acp]. (3R)-3-Hydroxyhexanoyl-[acyl-carrier protein] <=> trans-Hex-2-enoyl-[acp] + H2O (R04954, EC 2.3.1.85). Catalysed by fatty acid synthase, animal type: 113202264, 113202279, 113207792, 113208063, 113210546, 113210547, 113210548, 113210549, 113210550, 113213144, 113213186, 113214773, 113217410, 127751615.
(8) trans-Hex-2-enoyl-[acp] <=> Hexanoyl-[acp]. Hexanoyl-[acp] + NADP+ <=> trans-Hex-2-enoyl-[acp] + NADPH + H+ (R04956, EC 2.3.1.85, 1.3.1.-). Catalysed by fatty acid synthase, animal type: 113202264, 113202279, 113207792, 113208063, 113210546, 113210547, 113210548, 113210549, 113210550, 113213144, 113213186, 113214773, 113217410, 127751615; mitochondrial enoyl-[acyl-carrier protein] reductase / trans-2-enoyl-CoA reductase: 113202792.
(9) Hexanoyl-[acp] + Malonyl-[acyl-carrier protein] => 3-Oxooctanoyl-[acp]. Hexanoyl-[acp] + Malonyl-[acyl-carrier protein] <=> 3-Oxooctanoyl-[acp] + CO2 + Acyl-carrier protein (R04957, EC 2.3.1.179, 2.3.1.85). Catalysed by fatty acid synthase, animal type: 113202264, 113202279, 113207792, 113208063, 113210546, 113210547, 113210548, 113210549, 113210550, 113213144, 113213186, 113214773, 113217410, 127751615; 3-oxoacyl-[acyl-carrier-protein] synthase II: 113210256.
(10) 3-Oxooctanoyl-[acp] <=> (3R)-3-Hydroxyoctanoyl-[acyl-carrier protein]. (3R)-3-Hydroxyoctanoyl-[acyl-carrier protein] + NADP+ <=> 3-Oxooctanoyl-[acp] + NADPH + H+ (R04536, EC 2.3.1.85). Catalysed by fatty acid synthase, animal type: 113202264, 113202279, 113207792, 113208063, 113210546, 113210547, 113210548, 113210549, 113210550, 113213144, 113213186, 113214773, 113217410, 127751615.
(11) (3R)-3-Hydroxyoctanoyl-[acyl-carrier protein] <=> trans-Oct-2-enoyl-[acp]. (3R)-3-Hydroxyoctanoyl-[acyl-carrier protein] <=> trans-Oct-2-enoyl-[acp] + H2O (R04537, EC 2.3.1.85). Catalysed by fatty acid synthase, animal type: 113202264, 113202279, 113207792, 113208063, 113210546, 113210547, 113210548, 113210549, 113210550, 113213144, 113213186, 113214773, 113217410, 127751615.
(12) trans-Oct-2-enoyl-[acp] <=> Octanoyl-[acp]. Octanoyl-[acp] + NADP+ <=> trans-Oct-2-enoyl-[acp] + NADPH + H+ (R04959, EC 2.3.1.85, 1.3.1.-). Catalysed by fatty acid synthase, animal type: 113202264, 113202279, 113207792, 113208063, 113210546, 113210547, 113210548, 113210549, 113210550, 113213144, 113213186, 113214773, 113217410, 127751615; mitochondrial enoyl-[acyl-carrier protein] reductase / trans-2-enoyl-CoA reductase: 113202792.
(13) Octanoyl-[acp] + Malonyl-[acyl-carrier protein] => 3-Oxodecanoyl-[acp]. Octanoyl-[acp] + Malonyl-[acyl-carrier protein] <=> 3-Oxodecanoyl-[acp] + CO2 + Acyl-carrier protein (R04960, EC 2.3.1.179, 2.3.1.85). Catalysed by fatty acid synthase, animal type: 113202264, 113202279, 113207792, 113208063, 113210546, 113210547, 113210548, 113210549, 113210550, 113213144, 113213186, 113214773, 113217410, 127751615; 3-oxoacyl-[acyl-carrier-protein] synthase II: 113210256.
(14) 3-Oxodecanoyl-[acp] <=> (3R)-3-Hydroxydecanoyl-[acyl-carrier protein]. (3R)-3-Hydroxydecanoyl-[acyl-carrier protein] + NADP+ <=> 3-Oxodecanoyl-[acp] + NADPH (R04534, EC 2.3.1.85). Catalysed by fatty acid synthase, animal type: 113202264, 113202279, 113207792, 113208063, 113210546, 113210547, 113210548, 113210549, 113210550, 113213144, 113213186, 113214773, 113217410, 127751615.
(15) (3R)-3-Hydroxydecanoyl-[acyl-carrier protein] <=> trans-Dec-2-enoyl-[acp]. (3R)-3-Hydroxydecanoyl-[acyl-carrier protein] <=> trans-Dec-2-enoyl-[acp] + H2O (R04535, EC 2.3.1.85). Catalysed by fatty acid synthase, animal type: 113202264, 113202279, 113207792, 113208063, 113210546, 113210547, 113210548, 113210549, 113210550, 113213144, 113213186, 113214773, 113217410, 127751615.
(16) trans-Dec-2-enoyl-[acp] <=> Decanoyl-[acp]. Decanoyl-[acp] + NADP+ <=> trans-Dec-2-enoyl-[acp] + NADPH + H+ (R04962, EC 2.3.1.85, 1.3.1.-). Catalysed by fatty acid synthase, animal type: 113202264, 113202279, 113207792, 113208063, 113210546, 113210547, 113210548, 113210549, 113210550, 113213144, 113213186, 113214773, 113217410, 127751615; mitochondrial enoyl-[acyl-carrier protein] reductase / trans-2-enoyl-CoA reductase: 113202792.
(17) Decanoyl-[acp] + Malonyl-[acyl-carrier protein] => 3-Oxododecanoyl-[acp]. Decanoyl-[acp] + Malonyl-[acyl-carrier protein] <=> 3-Oxododecanoyl-[acp] + CO2 + Acyl-carrier protein (R04963, EC 2.3.1.179, 2.3.1.85). Catalysed by fatty acid synthase, animal type: 113202264, 113202279, 113207792, 113208063, 113210546, 113210547, 113210548, 113210549, 113210550, 113213144, 113213186, 113214773, 113217410, 127751615; 3-oxoacyl-[acyl-carrier-protein] synthase II: 113210256.
(18) 3-Oxododecanoyl-[acp] <=> (3R)-3-Hydroxydodecanoyl-[acyl-carrier protein]. (3R)-3-Hydroxydodecanoyl-[acyl-carrier protein] + NADP+ <=> 3-Oxododecanoyl-[acp] + NADPH + H+ (R04964, EC 2.3.1.85). Catalysed by fatty acid synthase, animal type: 113202264, 113202279, 113207792, 113208063, 113210546, 113210547, 113210548, 113210549, 113210550, 113213144, 113213186, 113214773, 113217410, 127751615.
(19) (3R)-3-Hydroxydodecanoyl-[acyl-carrier protein] <=> trans-Dodec-2-enoyl-[acp]. (3R)-3-Hydroxydodecanoyl-[acyl-carrier protein] <=> trans-Dodec-2-enoyl-[acp] + H2O (R04965, EC 2.3.1.85). Catalysed by fatty acid synthase, animal type: 113202264, 113202279, 113207792, 113208063, 113210546, 113210547, 113210548, 113210549, 113210550, 113213144, 113213186, 113214773, 113217410, 127751615.
(20) trans-Dodec-2-enoyl-[acp] <=> Dodecanoyl-[acyl-carrier protein]. Dodecanoyl-[acyl-carrier protein] + NADP+ <=> trans-Dodec-2-enoyl-[acp] + NADPH + H+ (R04725, EC 2.3.1.85, 1.3.1.-). Catalysed by fatty acid synthase, animal type: 113202264, 113202279, 113207792, 113208063, 113210546, 113210547, 113210548, 113210549, 113210550, 113213144, 113213186, 113214773, 113217410, 127751615; mitochondrial enoyl-[acyl-carrier protein] reductase / trans-2-enoyl-CoA reductase: 113202792.
(21) Dodecanoyl-[acyl-carrier protein] + Malonyl-[acyl-carrier protein] => 3-Oxotetradecanoyl-[acp]. Dodecanoyl-[acyl-carrier protein] + Malonyl-[acyl-carrier protein] <=> 3-Oxotetradecanoyl-[acp] + CO2 + Acyl-carrier protein (R04726, EC 2.3.1.179, 2.3.1.85). Catalysed by fatty acid synthase, animal type: 113202264, 113202279, 113207792, 113208063, 113210546, 113210547, 113210548, 113210549, 113210550, 113213144, 113213186, 113214773, 113217410, 127751615; 3-oxoacyl-[acyl-carrier-protein] synthase II: 113210256.
(22) 3-Oxotetradecanoyl-[acp] <=> (3R)-3-Hydroxytetradecanoyl-[acyl-carrier protein]. (3R)-3-Hydroxytetradecanoyl-[acyl-carrier protein] + NADP+ <=> 3-Oxotetradecanoyl-[acp] + NADPH + H+ (R04566, EC 2.3.1.85). Catalysed by fatty acid synthase, animal type: 113202264, 113202279, 113207792, 113208063, 113210546, 113210547, 113210548, 113210549, 113210550, 113213144, 113213186, 113214773, 113217410, 127751615.
(23) (3R)-3-Hydroxytetradecanoyl-[acyl-carrier protein] <=> trans-Tetradec-2-enoyl-[acp]. (3R)-3-Hydroxytetradecanoyl-[acyl-carrier protein] <=> trans-Tetradec-2-enoyl-[acp] + H2O (R04568, EC 2.3.1.85). Catalysed by fatty acid synthase, animal type: 113202264, 113202279, 113207792, 113208063, 113210546, 113210547, 113210548, 113210549, 113210550, 113213144, 113213186, 113214773, 113217410, 127751615.
(24) trans-Tetradec-2-enoyl-[acp] <=> Tetradecanoyl-[acp]. Tetradecanoyl-[acp] + NADP+ <=> trans-Tetradec-2-enoyl-[acp] + NADPH + H+ (R04967, EC 2.3.1.85, 1.3.1.-). Catalysed by fatty acid synthase, animal type: 113202264, 113202279, 113207792, 113208063, 113210546, 113210547, 113210548, 113210549, 113210550, 113213144, 113213186, 113214773, 113217410, 127751615; mitochondrial enoyl-[acyl-carrier protein] reductase / trans-2-enoyl-CoA reductase: 113202792.
(25) Tetradecanoyl-[acp] + Malonyl-[acyl-carrier protein] => 3-Oxohexadecanoyl-[acp]. Tetradecanoyl-[acp] + Malonyl-[acyl-carrier protein] <=> 3-Oxohexadecanoyl-[acp] + CO2 + Acyl-carrier protein (R04968, EC 2.3.1.179, 2.3.1.85). Catalysed by fatty acid synthase, animal type: 113202264, 113202279, 113207792, 113208063, 113210546, 113210547, 113210548, 113210549, 113210550, 113213144, 113213186, 113214773, 113217410, 127751615; 3-oxoacyl-[acyl-carrier-protein] synthase II: 113210256.
(26) 3-Oxohexadecanoyl-[acp] <=> (3R)-3-Hydroxypalmitoyl-[acyl-carrier protein]. (3R)-3-Hydroxypalmitoyl-[acyl-carrier protein] + NADP+ <=> 3-Oxohexadecanoyl-[acp] + NADPH + H+ (R04543, EC 2.3.1.85). Catalysed by fatty acid synthase, animal type: 113202264, 113202279, 113207792, 113208063, 113210546, 113210547, 113210548, 113210549, 113210550, 113213144, 113213186, 113214773, 113217410, 127751615.
(27) (3R)-3-Hydroxypalmitoyl-[acyl-carrier protein] <=> trans-Hexadec-2-enoyl-[acp]. (3R)-3-Hydroxypalmitoyl-[acyl-carrier protein] <=> trans-Hexadec-2-enoyl-[acp] + H2O (R04544, EC 2.3.1.85). Catalysed by fatty acid synthase, animal type: 113202264, 113202279, 113207792, 113208063, 113210546, 113210547, 113210548, 113210549, 113210550, 113213144, 113213186, 113214773, 113217410, 127751615.
(28) trans-Hexadec-2-enoyl-[acp] <=> Hexadecanoyl-[acp]. Hexadecanoyl-[acp] + NADP+ <=> trans-Hexadec-2-enoyl-[acp] + NADPH + H+ (R04970, EC 2.3.1.85, 1.3.1.-). Catalysed by fatty acid synthase, animal type: 113202264, 113202279, 113207792, 113208063, 113210546, 113210547, 113210548, 113210549, 113210550, 113213144, 113213186, 113214773, 113217410, 127751615; mitochondrial enoyl-[acyl-carrier protein] reductase / trans-2-enoyl-CoA reductase: 113202792.

## Reaction sequence 2
(1) Acetyl-CoA <=> Malonyl-CoA. ATP + Acetyl-CoA + HCO3- <=> ADP + Orthophosphate + Malonyl-CoA (R00742, EC 6.4.1.2). Catalysed by acetyl-CoA carboxylase / biotin carboxylase 1: ACC (113213728).
(2) Malonyl-CoA => Malonyl-[acyl-carrier protein]. Malonyl-CoA + Acyl-carrier protein <=> CoA + Malonyl-[acyl-carrier protein] (R01626, EC 2.3.1.39, 2.3.1.85). Catalysed by [acyl-carrier-protein] S-malonyltransferase: beg (113218003); fatty acid synthase, animal type: 113202264, 113202279, 113207792, 113208063, 113210546, 113210547, 113210548, 113210549, 113210550, 113213144, 113213186, 113214773, 113217410, 127751615.
(3) From the substrate of step 1: Acetyl-CoA => Acetyl-[acyl-carrier protein]. Acetyl-CoA + Acyl-carrier protein <=> CoA + Acetyl-[acyl-carrier protein] (R01624, EC 2.3.1.85). Catalysed by fatty acid synthase, animal type: 113202264, 113202279, 113207792, 113208063, 113210546, 113210547, 113210548, 113210549, 113210550, 113213144, 113213186, 113214773, 113217410, 127751615.
(4) Acetyl-[acyl-carrier protein] + Malonyl-[acyl-carrier protein] => Acetoacetyl-[acp]. Reaction R04355 (113202264, 113202279, 113207792, 113208063, 113210546, 113210547, 113210548, 113210549, 113210550, 113213144, 113213186, 113214773, 113217410, 127751615, 113210256), as in step 1 of reaction sequence 1.

## Further reactions
- Hexadecanoic acid => Palmitoyl-CoA. ATP + Hexadecanoic acid + CoA <=> AMP + Palmitoyl-CoA + Diphosphate (R01280, EC 6.2.1.3). Catalysed by long-chain-fatty-acid---CoA ligase: 113207358, Acsl (113214927).
- Acyl-[acyl-carrier protein] + Malonyl-[acyl-carrier protein] => 3-Oxoacyl-[acyl-carrier protein]. Acyl-[acyl-carrier protein] + Malonyl-[acyl-carrier protein] <=> 3-Oxoacyl-[acyl-carrier protein] + CO2 + Acyl-carrier protein (R02768, EC 2.3.1.179). Catalysed by 3-oxoacyl-[acyl-carrier-protein] synthase II: 113210256.
- trans-2,3-Dehydroacyl-[acyl-carrier protein] <=> Acyl-[acyl-carrier protein]. Acyl-[acyl-carrier protein] + NADP+ <=> trans-2,3-Dehydroacyl-[acyl-carrier protein] + NADPH + H+ (R01404, EC 1.3.1.-). Catalysed by fatty acid synthase, animal type: 113202264, 113202279, 113207792, 113208063, 113210546, 113210547, 113210548, 113210549, 113210550, 113213144, 113213186, 113214773, 113217410, 127751615; mitochondrial enoyl-[acyl-carrier protein] reductase / trans-2-enoyl-CoA reductase: 113202792.
- Hexadecanoyl-[acp] + Malonyl-[acyl-carrier protein] => 3-Oxostearoyl-[acp]. Hexadecanoyl-[acp] + Malonyl-[acyl-carrier protein] <=> 3-Oxostearoyl-[acp] + Acyl-carrier protein + CO2 (R07762, EC 2.3.1.179). Catalysed by 3-oxoacyl-[acyl-carrier-protein] synthase II: 113210256.
- Tetradecanoyl-[acp] => Tetradecanoic acid. Tetradecanoyl-[acp] + H2O <=> Acyl-carrier protein + Tetradecanoic acid (R08159, EC 3.1.2.14). Catalysed by fatty acid synthase, animal type: 113202264, 113202279, 113207792, 113208063, 113210546, 113210547, 113210548, 113210549, 113210550, 113213144, 113213186, 113214773, 113217410, 127751615.
- Hexadecanoyl-[acp] => Hexadecanoic acid. Hexadecanoyl-[acp] + H2O <=> Acyl-carrier protein + Hexadecanoic acid (R01706, EC 2.3.1.85). Catalysed by fatty acid synthase, animal type: 113202264, 113202279, 113207792, 113208063, 113210546, 113210547, 113210548, 113210549, 113210550, 113213144, 113213186, 113214773, 113217410, 127751615.
- Malonyl-CoA + Acetyl-CoA => Long-chain fatty acid. Acetyl-CoA + n Malonyl-CoA + 2n NADPH + 2n H+ <=> Long-chain fatty acid + n CO2 + 2n NADP+ + (n+1) CoA + n H2O (R05188, EC 2.3.1.85). Catalysed by fatty acid synthase, animal type: 113202264, 113202279, 113207792, 113208063, 113210546, 113210547, 113210548, 113210549, 113210550, 113213144, 113213186, 113214773, 113217410, 127751615.
- Long-chain fatty acid => Long-chain acyl-CoA. ATP + Long-chain fatty acid + CoA <=> AMP + Diphosphate + Long-chain acyl-CoA (R00390, EC 6.2.1.3). Catalysed by long-chain-fatty-acid---CoA ligase: 113207358, Acsl.
- Malonate => Malonyl-CoA. ATP + Malonate + CoA <=> AMP + Diphosphate + Malonyl-CoA (R12300, EC 6.2.1.76, 6.2.1.-). Catalysed by malonyl-CoA/methylmalonyl-CoA synthetase: 113202116.

## Other genes on the map
- 113210604: 17beta-estradiol 17-dehydrogenase / 3alpha(17beta)-hydroxysteroid dehydrogenase (NAD+) / 3-oxoacyl-[acyl-carrier protein] reductase alpha subunit [K13370; EC 1.1.1.62, 1.1.1.239]

The pathway described above: Fatty acid biosynthesis - Frankliniella occidentalis (western flower thrips)
KEGG pathway foc00061
Class: Metabolism > Lipid metabolism

## Modules complete in this genome
- beta-Oxidation, acyl-CoA synthesis (M00086)
- Fatty acid biosynthesis, initiation (M00082)
- Fatty acid biosynthesis, elongation (M00083)
